A KEGG organism pathway
Organism: Anatilimnocola aggregata (Prokaryotes > Bacteria > Planctomycetota > Anatilimnocola)
Derived from the reference map by orthology, which does not show that the pathway is active here.

Reaction sequence 1 (genes listed for only part of it):
1) D-Glyceraldehyde 3-phosphate + Pyruvate <=> 1-Deoxy-D-xylulose 5-phosphate. Pyruvate + D-Glyceraldehyde 3-phosphate <=> 1-Deoxy-D-xylulose 5-phosphate + CO2 (R05636, EC 2.2.1.7). Catalysed by 1-deoxy-D-xylulose-5-phosphate synthase: dxs (ETAA8_43110).
2) 1-Deoxy-D-xylulose 5-phosphate => 2-C-Methyl-D-erythritol 4-phosphate. 2-C-Methyl-D-erythritol 4-phosphate + NADP+ <=> 1-Deoxy-D-xylulose 5-phosphate + NADPH + H+ (R05688, EC 1.1.1.267). Catalysed by 1-deoxy-D-xylulose-5-phosphate reductoisomerase: dxr (ETAA8_37100).
3) 2-C-Methyl-D-erythritol 4-phosphate => 4-(Cytidine 5'-diphospho)-2-C-methyl-D-erythritol. 2-C-Methyl-D-erythritol 4-phosphate + CTP <=> 4-(Cytidine 5'-diphospho)-2-C-methyl-D-erythritol + Diphosphate (R05633, EC 2.7.7.60). Catalysed by 2-C-methyl-D-erythritol 4-phosphate cytidylyltransferase: ispD (ETAA8_14490).
4) 4-(Cytidine 5'-diphospho)-2-C-methyl-D-erythritol => 2-Phospho-4-(cytidine 5'-diphospho)-2-C-methyl-D-erythritol. 4-(Cytidine 5'-diphospho)-2-C-methyl-D-erythritol + ATP <=> 2-Phospho-4-(cytidine 5'-diphospho)-2-C-methyl-D-erythritol + ADP (R05634, EC 2.7.1.148). Catalysed by 4-diphosphocytidyl-2-C-methyl-D-erythritol kinase: ispE (ETAA8_53060).
5) 2-Phospho-4-(cytidine 5'-diphospho)-2-C-methyl-D-erythritol => 2-C-Methyl-D-erythritol 2,4-cyclodiphosphate. 2-Phospho-4-(cytidine 5'-diphospho)-2-C-methyl-D-erythritol <=> 2-C-Methyl-D-erythritol 2,4-cyclodiphosphate + CMP (R05637, EC 4.6.1.12). Catalysed by 2-C-methyl-D-erythritol 2,4-cyclodiphosphate synthase: ispF (ETAA8_66310).
6) 2-C-Methyl-D-erythritol 2,4-cyclodiphosphate => 1-Hydroxy-2-methyl-2-butenyl 4-diphosphate. 2-C-Methyl-D-erythritol 2,4-cyclodiphosphate + 2 Reduced ferredoxin <=> 1-Hydroxy-2-methyl-2-butenyl 4-diphosphate + H2O + 2 Oxidized ferredoxin (R08689, EC 1.17.7.1). Catalysed by (E)-4-hydroxy-3-methylbut-2-enyl-diphosphate synthase: ispG (ETAA8_11630). Alternatively: 1-Hydroxy-2-methyl-2-butenyl 4-diphosphate + H2O + Oxidized flavodoxin <=> 2-C-Methyl-D-erythritol 2,4-cyclodiphosphate + Reduced flavodoxin (R10859, EC 1.17.7.3). Catalysed by (E)-4-hydroxy-3-methylbut-2-enyl-diphosphate synthase: ispG.
7) 1-Hydroxy-2-methyl-2-butenyl 4-diphosphate => Isopentenyl diphosphate. 1-Hydroxy-2-methyl-2-butenyl 4-diphosphate + 2 Reduced ferredoxin + 2 H+ <=> Isopentenyl diphosphate + 2 Oxidized ferredoxin + H2O (R05884, EC 1.17.7.4). Catalysed by 4-hydroxy-3-methylbut-2-en-1-yl diphosphate reductase: rpsA_2 (ETAA8_33630), ispH (ETAA8_64710).
8) Isopentenyl diphosphate <=> Dimethylallyl diphosphate. Reaction R01123. No gene is listed for this step.

Reaction sequence 2:
1) Dimethylallyl diphosphate + Isopentenyl diphosphate => Geranyl diphosphate. Dimethylallyl diphosphate + Isopentenyl diphosphate <=> Diphosphate + Geranyl diphosphate (R01658, EC 2.5.1.1). Catalysed by geranylgeranyl diphosphate synthase, type II: ETAA8_43120.
2) Geranyl diphosphate + Isopentenyl diphosphate => trans,trans-Farnesyl diphosphate. Geranyl diphosphate + Isopentenyl diphosphate <=> Diphosphate + trans,trans-Farnesyl diphosphate (R02003, EC 2.5.1.10). Catalysed by geranylgeranyl diphosphate synthase, type II: ETAA8_43120.
3) trans,trans-Farnesyl diphosphate + Isopentenyl diphosphate => Geranylgeranyl diphosphate. trans,trans-Farnesyl diphosphate + Isopentenyl diphosphate <=> Diphosphate + Geranylgeranyl diphosphate (R02061, EC 2.5.1.29). Catalysed by geranylgeranyl diphosphate synthase, type II: ETAA8_43120.

Further reactions:
* Acetyl-CoA <=> Acetoacetyl-CoA. 2 Acetyl-CoA <=> CoA + Acetoacetyl-CoA (R00238, EC 2.3.1.9). Catalysed by acetyl-CoA C-acetyltransferase: thlA (ETAA8_46310).
* trans-Anhydromevalonate 5-phosphate => Isopentenyl phosphate. trans-Anhydromevalonate 5-phosphate <=> Isopentenyl phosphate + CO2 (R12895, EC 4.1.1.126). Catalysed by flavin prenyltransferase: ETAA8_10700.
* 1-Hydroxy-2-methyl-2-butenyl 4-diphosphate => Dimethylallyl diphosphate. Dimethylallyl diphosphate + 2 Oxidized ferredoxin + H2O <=> 1-Hydroxy-2-methyl-2-butenyl 4-diphosphate + 2 Reduced ferredoxin + 2 H+ (R08210, EC 1.17.7.4). Catalysed by 4-hydroxy-3-methylbut-2-en-1-yl diphosphate reductase: rpsA_2, ispH.
* trans,trans-Farnesyl diphosphate => di-trans,poly-cis-Undecaprenyl diphosphate. trans,trans-Farnesyl diphosphate + 8 Isopentenyl diphosphate <=> di-trans,poly-cis-Undecaprenyl diphosphate + 8 Diphosphate (R06447, EC 2.5.1.31). Catalysed by undecaprenyl diphosphate synthase: ETAA8_63130.
* trans,trans-Farnesyl diphosphate => all-trans-Octaprenyl diphosphate. trans,trans-Farnesyl diphosphate + 5 Isopentenyl diphosphate <=> all-trans-Octaprenyl diphosphate + 5 Diphosphate (R09248, EC 2.5.1.90). Catalysed by octaprenyl-diphosphate synthase: ispB (ETAA8_54420).
* S-Farnesyl protein => Protein C-terminal S-farnesyl-L-cysteine. S-Farnesyl protein + H2O <=> Protein C-terminal S-farnesyl-L-cysteine + Peptide (R09845, EC 3.4.24.84). Catalysed by STE24 endopeptidase: htpX_1 (ETAA8_06880).

Name of this pathway: Terpenoid backbone biosynthesis - Anatilimnocola aggregata
KEGG pathway aagg00900
Class: Metabolism > Metabolism of terpenoids and polyketides
